Galactonic acid/Galactonate metabolism in Aspergillus oryzae
Subsystem of Aor_draft (panAsp-GEM), a genome-scale metabolic model of Aspergillus oryzae. It holds 4 reactions and 3 genes.

reaction | equation | compartment | EC | gene rule | PMID
r281: Galactose 1-dehydrogenase | D-galactose + NAD(+) → D-galactono-1,4-lactone + NADH | cytoplasm | 1.1.1.48 | AO090102000225 | -
r282: Galactose 1-dehydrogenase | D-galactose + NAD(+) → D-galactono-1,4-lactone + NADH | cytoplasm | 1.1.1.48 | AO090020000363 | -
r283: Galatonate dehydratase | D-galactonate ⇌ 2-dehydro-3-deoxy-D-galactonate + H2O | cytoplasm | 4.2.1.6 | AO090003000276;AO090001000258 | -
r284: Galatonate dehydratase | D-galactonate ⇌ 2-dehydro-3-deoxy-D-galactonate + H2O | cytoplasm | 4.2.1.6 | AO090003000276;AO090001000258 | -

Genes: AO090102000225, AO090020000363, AO090003000276;AO090001000258